# DNA damage response > homologous recombination repair (HR) > DNA resection MRE11-RAD50-NBS1 (MRN) complex > component MRE11

Organism: Cardamine hirsuta
Source: MapMan bin assignment (PLAZA 5.0)

Genes assigned to this bin (1):
- CARHR267540

Identifier: 14.3.3.1
Parent bin: DNA damage response > homologous recombination repair (HR) > DNA resection MRE11-RAD50-NBS1 (MRN) complex
